# Selenocompound metabolism - Streptomyces fagopyri
KEGG pathway sfy00450
Organism: Streptomyces fagopyri (Prokaryotes > Bacteria > Actinomycetota > Streptomyces)
Derived from the reference map by orthology, which does not show that the pathway is active here.
Only part of this genome's gene assignments is listed here.
Class: Metabolism > Metabolism of other amino acids

Reactions
* L-Selenocysteine => L-Alanine + Hydrogen selenide. L-Selenocysteine + Reduced acceptor <=> Hydrogen selenide + L-Alanine + Acceptor (R03599, EC 4.4.1.16). Catalysed by cysteine desulfurase / selenocysteine lyase: sufS (GFH48_30505).
* Selenate => Adenylyl selenate. ATP + Selenate <=> Diphosphate + Adenylyl selenate (R04929, EC 2.7.7.4). Catalysed by sulfate adenylyltransferase subunit 1: GFH48_10765, GFH48_36425; sulfate adenylyltransferase subunit 2: cysD (GFH48_10760), cysD (GFH48_36420).
* Se-Methyl-L-selenocysteine => Methaneselenol. Se-Methyl-L-selenocysteine + H2O <=> Pyruvate + Ammonia + Methaneselenol (R09366, EC 4.4.1.1). Catalysed by cystathionine gamma-lyase: GFH48_20890.
* L-Selenocysteine => L-Selenocystathionine. O-Phosphorylhomoserine + L-Selenocysteine <=> L-Selenocystathionine + Orthophosphate (R04944, EC 2.5.1.48). Catalysed by cystathionine gamma-synthase: GFH48_16100.
* Selenohomocysteine => L-Selenomethionine. Selenohomocysteine + 5-Methyltetrahydropteroyltri-L-glutamate <=> L-Selenomethionine + Tetrahydropteroyltri-L-glutamate (R09365, EC 2.1.1.13, 2.1.1.14). Catalysed by 5-methyltetrahydrofolate--homocysteine methyltransferase: metH (GFH48_32080); 5-methyltetrahydropteroyltriglutamate--homocysteine methyltransferase: metE (GFH48_38070).
* L-Selenomethionine => Methaneselenol. L-Selenomethionine + H2O <=> Methaneselenol + Ammonia + 2-Oxobutanoate (R04770, EC 4.4.1.1). Catalysed by cystathionine gamma-lyase: GFH48_20890.
* L-Selenomethionine => Selenomethionyl-tRNA(Met). ATP + L-Selenomethionine + tRNA(Met) <=> AMP + Diphosphate + Selenomethionyl-tRNA(Met) (R04773, EC 6.1.1.10). Catalysed by methionyl-tRNA synthetase: GFH48_20025.
* L-Selenocysteine => L-Selenocystathionine. O-Succinyl-L-homoserine + L-Selenocysteine <=> L-Selenocystathionine + Succinate (R04946, EC 2.5.1.48). Catalysed by cystathionine gamma-synthase: GFH48_16100.
